Pathway: beta-Alanine metabolism - Loxodonta africana (African savanna elephant)
KEGG pathway lav00410
Organism: Loxodonta africana (African savanna elephant) (Eukaryotes > Animals > Mammals > Proboscidea)
Derived from the reference map by orthology, which does not show that the pathway is active here.
Class: Metabolism > Metabolism of other amino acids

## Pyrimidine degradation, uracil => beta-alanine, thymine => 3-aminoisobutanoate (module M00046, complete in this genome)
Step 1: Uracil <=> 5,6-Dihydrouracil. 5,6-Dihydrouracil + NADP+ <=> Uracil + NADPH + H+ (R00978, EC 1.3.1.2). Catalysed by dihydropyrimidine dehydrogenase (NADP+): DPYD (100676827).
Step 2: 5,6-Dihydrouracil <=> 3-Ureidopropionate. 5,6-Dihydrouracil + H2O <=> 3-Ureidopropionate (R02269, EC 3.5.2.2). Catalysed by dihydropyrimidinase: DPYS (100675085).
Step 3: 3-Ureidopropionate <=> beta-Alanine. 3-Ureidopropionate + H2O <=> beta-Alanine + CO2 + Ammonia (R00905, EC 3.5.1.6). Catalysed by beta-ureidopropionase: UPB1 (100677215).
Step 4: New starting compound: Thymine => (R)-5,6-Dihydrothymine. (R)-5,6-Dihydrothymine + NADP+ <=> Thymine + NADPH + H+ (R01415, EC 1.3.1.2). Catalysed by dihydropyrimidine dehydrogenase (NADP+): DPYD.
Step 5: (R)-5,6-Dihydrothymine => (R)-3-Ureidoisobutyrate. (R)-5,6-Dihydrothymine + H2O <=> (R)-3-Ureidoisobutyrate (R03055, EC 3.5.2.2). Catalysed by dihydropyrimidinase: DPYS.
Step 6: (R)-3-Ureidoisobutyrate => (R)-3-Amino-2-methylpropanoate. (R)-3-Ureidoisobutyrate + H2O <=> (R)-3-Amino-2-methylpropanoate + CO2 + Ammonia (R04666, EC 3.5.1.6). Catalysed by beta-ureidopropionase: UPB1.

## Malonate semialdehyde pathway, propanoyl-CoA => acetyl-CoA (module M00013, partly present)
Step 1: Propanoyl-CoA <=> Propenoyl-CoA. Electron-transferring flavoprotein + Propanoyl-CoA <=> Reduced electron-transferring flavoprotein + Propenoyl-CoA (R04432, EC 1.3.8.1). Catalysed by butyryl-CoA dehydrogenase: ACADS (100669421). Alternatively: Propanoyl-CoA + Oxygen <=> Propenoyl-CoA + Hydrogen peroxide (R12356, EC 1.3.3.6). Catalysed by acyl-CoA oxidase: ACOX3 (100668073), ACOX1 (100676729).
Step 2: Propenoyl-CoA <=> 3-Hydroxypropionyl-CoA. 3-Hydroxypropionyl-CoA <=> Propenoyl-CoA + H2O (R03045, EC 4.2.1.17). Catalysed by enoyl-CoA hydratase: ECHS1 (100655867); enoyl-CoA hydratase / 3-hydroxyacyl-CoA dehydrogenase / 3,2-trans-enoyl-CoA isomerase: EHHADH (100677184); enoyl-CoA hydratase / long-chain 3-hydroxyacyl-CoA dehydrogenase: HADHA (100675857).
Step 3: 3-Hydroxypropionyl-CoA <=> 3-Hydroxypropanoate. 3-Hydroxypropanoate + CoA <=> 3-Hydroxypropionyl-CoA + H2O (R03158, EC 3.1.2.4). Catalysed by 3-hydroxyisobutyryl-CoA hydrolase: HIBCH (100669824).
Step 4: 3-Hydroxypropanoate <=> 3-Oxopropanoate. Reaction R01608. No gene is listed for this step.
Step 5: 3-Oxopropanoate => Acetyl-CoA. 3-Oxopropanoate + CoA + NAD+ <=> Acetyl-CoA + CO2 + NADH + H+ (R00705, EC 1.2.1.18, 1.2.1.27). Catalysed by malonate-semialdehyde dehydrogenase (acetylating) / methylmalonate-semialdehyde dehydrogenase: ALDH6A1 (100672226). Alternatively: 3-Oxopropanoate + CoA + NADP+ <=> Acetyl-CoA + CO2 + NADPH + H+ (R00706, EC 1.2.1.18). Catalysed by malonate-semialdehyde dehydrogenase (acetylating) / methylmalonate-semialdehyde dehydrogenase: ALDH6A1.

## Further reactions
- beta-Alanine <=> 3-Oxopropanoate. beta-Alanine + 2-Oxoglutarate <=> 3-Oxopropanoate + L-Glutamate (R00908, EC 2.6.1.19). Catalysed by 4-aminobutyrate aminotransferase / (S)-3-amino-2-methylpropionate transaminase: ABAT (100666671).
- Carnosine => beta-Alanine + L-Histidine. Carnosine + H2O <=> beta-Alanine + L-Histidine (R01166, EC 3.4.13.18, 3.4.13.20). Catalysed by beta-Ala-His dipeptidase: CNDP1 (100657615); cytosolic nonspecific dipeptidase: CNDP2 (100668146).
- beta-Alanyl-N(pi)-methyl-L-histidine => beta-Alanine. beta-Alanyl-N(pi)-methyl-L-histidine + H2O <=> beta-Alanine + N(pi)-Methyl-L-histidine (R03288, EC 3.4.13.20). Catalysed by beta-Ala-His dipeptidase: CNDP1.
- L-Aspartate => beta-Alanine. L-Aspartate <=> beta-Alanine + CO2 (R00489, EC 4.1.1.11, 4.1.1.15). Catalysed by glutamate decarboxylase: 100662733, GAD1 (100666234), GAD2 (100667678); sulfinoalanine decarboxylase / aspartate 1-decarboxylase: CSAD (100660831), GADL1 (100667416).
- Malonyl-CoA => Acetyl-CoA. Malonyl-CoA <=> Acetyl-CoA + CO2 (R00233, EC 4.1.1.9). Catalysed by malonyl-CoA decarboxylase: MLYCD (100658143).
- Spermine => Spermidine + 3-Aminopropanal. Spermine + Oxygen + H2O <=> Spermidine + 3-Aminopropanal + Hydrogen peroxide (R09076, EC 1.5.3.16). Catalysed by spermine oxidase: SMOX (100671284).
- 3-Aminopropanal => beta-Alanine. 3-Aminopropanal + NAD+ + H2O <=> beta-Alanine + NADH + H+ (R00904, EC 1.2.1.3, 1.2.1.5). Catalysed by aldehyde dehydrogenase (NAD+): ALDH2 (100657192), ALDH16A1 (100657230), ALDH3A2 (100657295), ALDH1B1 (100674891); aldehyde dehydrogenase (NAD(P)+): 100657867, ALDH3B1 (100667345), 100667915; aldehyde dehydrogenase family 9 member A1: ALDH9A1 (100654610); aldehyde dehydrogenase family 7 member A1: ALDH7A1 (100656260).
- 4-Aminobutyraldehyde => 4-Aminobutanoate. 4-Aminobutyraldehyde + NAD+ + H2O <=> 4-Aminobutanoate + NADH + H+ (R02549, EC 1.2.1.3). Catalysed by aldehyde dehydrogenase (NAD+): ALDH2, ALDH16A1, ALDH3A2, ALDH1B1; aldehyde dehydrogenase family 9 member A1: ALDH9A1; aldehyde dehydrogenase family 7 member A1: ALDH7A1.
- 1,3-Diaminopropane => 3-Aminopropanal. 1,3-Diaminopropane + Oxygen + H2O <=> 3-Aminopropanal + Ammonia + Hydrogen peroxide (R03139, EC 1.4.3.21). Catalysed by primary-amine oxidase: 100673883, AOC2 (100675868), AOC3 (100676341).

## Modules complete in this genome
- Pyrimidine degradation, uracil => beta-alanine, thymine => 3-aminoisobutanoate (M00046)
